Fatty acid oxidation in Pediococcus acidilactici ERR2221334
Subsystem of AGORA2 Pediococcus acidilactici ERR2221334, a genome-scale metabolic model of Pediococcus acidilactici ERR2221334, version 2.01. It holds 8 reactions and 5 genes.
Reactions are grouped by the subsystem they have in other AGORA2 strains.

reaction | equation | compartment | EC | gene rule | PMID
acetyl-CoA C-acyltransferase (butanoyl-CoA) (r) | Acetyl-CoA + Butanoyl-CoA <=> 3-Oxohexanoyl-CoA + CoA | cytoplasm | 2.3.1.16 | ERR2221334.contigs.RAST.CDS.1145 or ERR2221334.contigs.RAST.CDS.1145 | -
acetyl-CoA C-acyltransferase (hexanoyl-CoA) (r) | Acetyl-CoA + Hexanoyl-CoA (n-C6:0CoA) <=> 3-Oxooctanoyl-CoA + CoA | cytoplasm | 2.3.1.16 | ERR2221334.contigs.RAST.CDS.1145 | -
acetyl-CoA C-acyltransferase (octanoyl-CoA) (r) | Acetyl-CoA + Octanoyl-CoA (n-C8:0CoA) <=> 3-Oxodecanoyl-CoA + CoA | cytoplasm | 2.3.1.16 | ERR2221334.contigs.RAST.CDS.1145 | -
acetyl-CoA C-acyltransferase (decanoyl-CoA) (r) | Acetyl-CoA + Decanoyl-CoA (n-C10:0CoA) <=> 3-Oxododecanoyl-CoA + CoA | cytoplasm | 2.3.1.16 | ERR2221334.contigs.RAST.CDS.1145 | -
acetyl-CoA C-acyltransferase (dodecanoyl-CoA) (r) | Acetyl-CoA + Dodecanoyl-CoA (n-C12:0CoA) <=> 3-Oxotetradecanoyl-CoA + CoA | cytoplasm | 2.3.1.16 | ERR2221334.contigs.RAST.CDS.1145 | -
acetyl-CoA C-acyltransferase (tetradecanoyl-CoA) (r) | Acetyl-CoA + Tetradecanoyl-CoA (n-C14:0CoA) <=> 3-oxopalmitoyl-CoA(4-) + CoA | cytoplasm | 2.3.1.16 | ERR2221334.contigs.RAST.CDS.1145 | -
Acetyl Coenzyme A Acp Transacylase | acyl carrier protein + Acetyl-CoA <=> Acetyl-ACP + CoA | cytoplasm | 2.3.1.38 | (ERR2221334.contigs.RAST.CDS.1308 or ERR2221334.contigs.RAST.CDS.1477) and ERR2221334.contigs.RAST.CDS.1304 | -
Malonyl Coenzyme A-Acp Transacylase | acyl carrier protein + Malonyl-CoA <=> CoA + Malonyl-[acyl-carrier protein] | cytoplasm | 2.3.1.85 | ERR2221334.contigs.RAST.CDS.1306 | -

Genes: ERR2221334.contigs.RAST.CDS.1145, ERR2221334.contigs.RAST.CDS.1308, ERR2221334.contigs.RAST.CDS.1477, ERR2221334.contigs.RAST.CDS.1304, ERR2221334.contigs.RAST.CDS.1306